UMP biosynthesis via de novo pathway in Comamonas terrigena

Class: Pyrimidine metabolism. Proteins placed by automatic annotation (unreviewed entries).

Sub-pathway: (S)-dihydroorotate from bicarbonate
Step 1 of 3: carbamoyl-phosphate synthase (glutamine-hydrolyzing) (EC 6.3.5.5); glutaminase (EC 3.5.1.2). Genes: carA (CRM82_09640, A0A2A7UTY9)
  hydrogencarbonate + L-glutamine + 2 ATP + H2O = carbamoyl phosphate + L-glutamate + 2 ADP + phosphate + 2 H(+) [RHEA:18633]
  L-glutamine + H2O = L-glutamate + NH4(+) [RHEA:15889]
Step 1 of 3: carbamoyl-phosphate synthase (glutamine-hydrolyzing) (EC 6.3.5.5); carbamoyl-phosphate synthase (ammonia) (EC 6.3.4.16). Genes: carB (CRM82_09645, A0A2A7UU55)
  hydrogencarbonate + L-glutamine + 2 ATP + H2O = carbamoyl phosphate + L-glutamate + 2 ADP + phosphate + 2 H(+) [RHEA:18633]
  hydrogencarbonate + NH4(+) + 2 ATP = carbamoyl phosphate + 2 ADP + phosphate + 2 H(+) [RHEA:18029]
Step 2 of 3: aspartate carbamoyltransferase (EC 2.1.3.2). Genes: pyrB (CRM82_07655, A0A2A7V0H8)
  carbamoyl phosphate + L-aspartate = N-carbamoyl-L-aspartate + phosphate + H(+) [RHEA:20013]
Step 3 of 3: dihydroorotase (EC 3.5.2.3). Genes: pyrC (CRM82_00060, A0A2A7UPM4)
  (S)-dihydroorotate + H2O = N-carbamoyl-L-aspartate + H(+) [RHEA:24296]

Sub-pathway: orotate from (S)-dihydroorotate (quinone route)
Step 1 of 1: dihydroorotate dehydrogenase (quinone) (EC 1.3.5.2). Genes: pyrD (CRM82_13905, A0A2A7UW74)
  (S)-dihydroorotate + a quinone = orotate + a quinol [RHEA:30187]

Sub-pathway: UMP from orotate
Step 1 of 2: orotate phosphoribosyltransferase (EC 2.4.2.10). Genes: pyrE (CRM82_03780, A0A2A7URF9), pyrE (CRM82_15000, A0A2A7V0U1)
  orotidine 5'-phosphate + diphosphate = orotate + 5-phospho-alpha-D-ribose 1-diphosphate [RHEA:10380]
Step 2 of 2: orotidine-5'-phosphate decarboxylase (EC 4.1.1.23). Genes: pyrF (CRM82_02480, A0A2A7UR38)
  orotidine 5'-phosphate + H(+) = UMP + CO2 [RHEA:11596]
